Taurine Metabolism (SMP0382059)

Organism: Vibrio fluvialis PG41
Category: Metabolite Pathway / Metabolic
Propagated by homology from SMP0000797

Summary
Taurine enters into the cytoplasm through a taurine ATP-binding cassette (ABC) transporters. Once inside, the enzyme taurine dioxygenase encourages the interaction between taurine, oxoglutaric acid and oxygen resulting in the release of succinic acid, sulfite, aminoacetaldehyde, and carbon dioxide.

Proteins
Histidine kinase

Genes in the diagram
L910_1557, L910_0018, L910_0760, L910_2665

Compounds and other labels in the diagram
Adenosine diphosphate; Adenosine triphosphate; Aminoacetaldehyde; Carbon dioxide; Hydrogen Ion; Nitrate; Oxoglutaric acid; Oxygen; Phosphate; Protein; Succinic acid; Sulfite; Taurine; Water